A KEGG organism pathway
Organism: Halorussus vallis (Prokaryotes > Archaea > Methanobacteriota > Halorussus)
The steps and any description are KEGG's general ones. This genome's genes are matched to them by orthology.

Genes
* NGM07_06745: peptidylprolyl isomerase [K03767; EC 5.2.1.8]
* NGM07_10000: DNA-directed RNA polymerase, subunit E'' [K15171]
* NGM07_17740: transcription elongation factor Spt5 [K15172]

The pathway described above: Viral life cycle - HIV-1 - Halorussus vallis
KEGG pathway haxy03250
Class: Genetic Information Processing > Information processing in viruses
